L-histidine biosynthesis in Vreelandella andesensis

Class: Amino-acid biosynthesis. Proteins placed by automatic annotation (unreviewed entries).

Sub-pathway: L-histidine from 5-phospho-alpha-D-ribose 1-diphosphate
Step 1 of 9: ATP phosphoribosyltransferase (EC 2.4.2.17). Genes: hisG (ELY33_05405, A0A433KRU0)
  1-(5-phospho-beta-D-ribosyl)-ATP + diphosphate = 5-phospho-alpha-D-ribose 1-diphosphate + ATP [RHEA:18473]
Step 2 of 9: phosphoribosyl-ATP diphosphatase (EC 3.6.1.31). Genes: hisE (ELY33_00370, A0A3S0WD08)
  1-(5-phospho-beta-D-ribosyl)-ATP + H2O = 1-(5-phospho-beta-D-ribosyl)-5'-AMP + diphosphate + H(+) [RHEA:22828]
Step 3 of 9: phosphoribosyl-AMP cyclohydrolase (EC 3.5.4.19); phosphoribosyl-ATP diphosphatase (EC 3.6.1.31). Genes: hisI (ELY33_15125, A0A433KF98), hisI (ELY33_12690, A0A433KIU5)
  1-(5-phospho-beta-D-ribosyl)-5'-AMP + H2O = 1-(5-phospho-beta-D-ribosyl)-5-[(5-phospho-beta-D-ribosylamino)methylideneamino]imidazole-4-carboxamide [RHEA:20049]
  1-(5-phospho-beta-D-ribosyl)-ATP + H2O = 1-(5-phospho-beta-D-ribosyl)-5'-AMP + diphosphate + H(+) [RHEA:22828]
Step 4 of 9: 1-(5-phosphoribosyl)-5-[(5-phosphoribosylamino)methylideneamino]imidazole-4-carboxamide isomerase (EC 5.3.1.16). Genes: hisA (ELY33_00060, A0A3S0W8V2)
  1-(5-phospho-beta-D-ribosyl)-5-[(5-phospho-beta-D-ribosylamino)methylideneamino]imidazole-4-carboxamide = 5-[(5-phospho-1-deoxy-D-ribulos-1-ylimino)methylamino]-1-(5-phospho-beta-D-ribosyl)imidazole-4-carboxamide [RHEA:15469]
Step 5 of 9: imidazole glycerol-phosphate synthase (EC 4.3.2.10). Genes: hisF (ELY33_00055, A0A433KZM1)
  5-[(5-phospho-1-deoxy-D-ribulos-1-ylimino)methylamino]-1-(5-phospho-beta-D-ribosyl)imidazole-4-carboxamide + L-glutamine = D-erythro-1-(imidazol-4-yl)glycerol 3-phosphate + 5-amino-1-(5-phospho-beta-D-ribosyl)imidazole-4-carboxamide + L-glutamate + H(+) [RHEA:24793]
Step 5 of 9: imidazole glycerol-phosphate synthase (EC 4.3.2.10); glutaminase (EC 3.5.1.2). Genes: hisH (ELY33_00065, A0A433KYS5)
  5-[(5-phospho-1-deoxy-D-ribulos-1-ylimino)methylamino]-1-(5-phospho-beta-D-ribosyl)imidazole-4-carboxamide + L-glutamine = D-erythro-1-(imidazol-4-yl)glycerol 3-phosphate + 5-amino-1-(5-phospho-beta-D-ribosyl)imidazole-4-carboxamide + L-glutamate + H(+) [RHEA:24793]
  L-glutamine + H2O = L-glutamate + NH4(+) [RHEA:15889]
Step 6 of 9: imidazoleglycerol-phosphate dehydratase (EC 4.2.1.19). Genes: hisB (ELY33_00070, A0A433KZI8)
  D-erythro-1-(imidazol-4-yl)glycerol 3-phosphate = 3-(imidazol-4-yl)-2-oxopropyl phosphate + H2O [RHEA:11040]
Step 7 of 9: histidinol-phosphate transaminase (EC 2.6.1.9). Genes: hisC (ELY33_00015, A0A433KZH5)
  L-histidinol phosphate + 2-oxoglutarate = 3-(imidazol-4-yl)-2-oxopropyl phosphate + L-glutamate [RHEA:23744]
Step 9 of 9: histidinol dehydrogenase (EC 1.1.1.23). Genes: hisD (ELY33_05410, A0A3S1DR97)
  L-histidinol + 2 NAD(+) + H2O = L-histidine + 2 NADH + 3 H(+) [RHEA:20641]

Not placed at a step:
Other members. Genes: hisZ (ELY33_05190, A0A3S0Y7R6)
